Pathway: Xylene degradation - Mycolicibacterium helvum
KEGG pathway mhev00622
Organism: Mycolicibacterium helvum (Prokaryotes > Bacteria > Actinomycetota > Mycolicibacterium)
Genes are placed on KEGG's reference pathway by orthology. The organism may not use every step.
Class: Metabolism > Xenobiotics biodegradation and metabolism

## Reactions
2-Hydroxy-2,4-pentadienoate => 4-Hydroxy-2-oxopentanoate. 2-Hydroxy-2,4-pentadienoate + H2O <=> 4-Hydroxy-2-oxopentanoate (R02601, EC 4.2.1.80). Catalysed by 2-keto-4-pentenoate hydratase: MHEL_01630, MHEL_28210, hsaE (MHEL_40930).
4-Hydroxy-2-oxopentanoate => Pyruvate + Acetaldehyde. Acetaldehyde + Pyruvate <=> 4-Hydroxy-2-oxopentanoate (R00750, EC 4.1.3.39). Catalysed by 4-hydroxy 2-oxovalerate aldolase: MHEL_01570, bphI-2 (MHEL_28230), mhpE (MHEL_40950).
Acetaldehyde <=> Acetyl-CoA. Acetaldehyde + CoA + NAD+ <=> Acetyl-CoA + NADH + H+ (R00228, EC 1.2.1.10). Catalysed by acetaldehyde dehydrogenase: mhpF_1 (MHEL_01560), mhpF_2 (MHEL_28220), mhpF_3 (MHEL_40940).
2-Hydroxy-5-methyl-cis,cis-muconic semialdehyde => 2-Hydroxy-5-methyl-cis,cis-muconate. 2-Hydroxy-5-methyl-cis,cis-muconic semialdehyde + NAD+ + H2O <=> 2-Hydroxy-5-methyl-cis,cis-muconate + NADH + H+ (R05353, EC 1.2.1.85). Catalysed by aminomuconate-semialdehyde/2-hydroxymuconate-6-semialdehyde dehydrogenase: MHEL_01580.
2-Hydroxy-5-methyl-cis,cis-muconate <=> 2-Oxo-5-methyl-cis-muconate (R05389, EC 5.3.2.6). Catalysed by 4-oxalocrotonate tautomerase: MHEL_01610.
2-Oxo-5-methyl-cis-muconate => 2-Hydroxy-cis-hex-2,4-dienoate. 2-Oxo-5-methyl-cis-muconate <=> 2-Hydroxy-cis-hex-2,4-dienoate + CO2 (R05374, EC 4.1.1.77). Catalysed by 2-oxo-3-hexenedioate decarboxylase: MHEL_01620.
